Organism: Protopolystoma xenopodis. Proteins placed by automatic annotation (unreviewed entries).

Sub-pathway: 5,6,7,8-tetrahydrofolate from 7,8-dihydrofolate
Step 1 of 1: dihydrofolate reductase (EC 1.5.1.3). Genes: PXEA_LOCUS12862 (A0A3S5A492)
  (6S)-5,6,7,8-tetrahydrofolate + NADP(+) = 7,8-dihydrofolate + NADPH + H(+) [RHEA:15009]

Pathway: tetrahydrofolate biosynthesis (cofactor biosynthesis) in Protopolystoma xenopodis.
